Ligand: ANOS1
Organism: Canis lupus familiaris

Receptors in cell-cell communication lists:
- FGFR1: listed by ConnectomeDB2025; inferred from the human pair; PMID 19696444